A KEGG organism pathway
Organism: Clostridium carboxidivorans (Prokaryotes > Bacteria > Clostridia > Clostridium)
The steps and any description are KEGG's general ones. This genome's genes are matched to them by orthology.

Reactions:
2-Oxo-3-hydroxy-4-phosphobutanoate <=> O-Phospho-4-hydroxy-L-threonine. O-Phospho-4-hydroxy-L-threonine + 2-Oxoglutarate <=> 2-Oxo-3-hydroxy-4-phosphobutanoate + L-Glutamate (R05085, EC 2.6.1.52). Catalysed by phosphoserine aminotransferase: Ccar_20985.
Pyridoxine phosphate => Pyridoxal phosphate. Pyridoxine phosphate + Oxygen <=> Hydrogen peroxide + Pyridoxal phosphate (R00278, EC 1.4.3.5). Catalysed by pyridoxamine 5'-phosphate oxidase: Ccar_05535.
D-Ribose 5-phosphate + D-Glyceraldehyde 3-phosphate + L-Glutamine => Pyridoxal phosphate. D-Ribose 5-phosphate + D-Glyceraldehyde 3-phosphate + L-Glutamine <=> Pyridoxal phosphate + L-Glutamate + 3 H2O + Orthophosphate (R10089, EC 4.3.3.6). Catalysed by pyridoxal 5'-phosphate synthase pdxS subunit: Ccar_22970; pyridoxal 5'-phosphate synthase pdxT subunit: Ccar_22965.
O-Phospho-4-hydroxy-L-threonine => 4-Hydroxy-L-threonine. O-Phospho-4-hydroxy-L-threonine + H2O <=> 4-Hydroxy-L-threonine + Orthophosphate (R05086, EC 4.2.3.1). Catalysed by threonine synthase: Ccar_08290.
Pyridoxine <=> Pyridoxal. Pyridoxine + Oxygen <=> Pyridoxal + Hydrogen peroxide (R01711, EC 1.4.3.5). Catalysed by pyridoxamine 5'-phosphate oxidase: Ccar_05535.
Pyridoxamine phosphate => Pyridoxal phosphate. Pyridoxamine phosphate + H2O + Oxygen <=> Pyridoxal phosphate + Ammonia + Hydrogen peroxide (R00277, EC 1.4.3.5). Catalysed by pyridoxamine 5'-phosphate oxidase: Ccar_05535.
Pyridoxamine <=> Pyridoxal. Pyridoxamine + H2O + Oxygen <=> Pyridoxal + Ammonia + Hydrogen peroxide (R01710, EC 1.4.3.5). Catalysed by pyridoxamine 5'-phosphate oxidase: Ccar_05535.

Name of this pathway: Vitamin B6 metabolism - Clostridium carboxidivorans
KEGG pathway cck00750
Class: Metabolism > Metabolism of cofactors and vitamins

Modules complete in this genome:
Pyridoxal phosphate biosynthesis, R5P + glyceraldehyde-3P + glutamine => pyridoxal-P (M00916)
